A KEGG organism pathway
Organism: Xanthomonas hydrangeae (Prokaryotes > Bacteria > other Gammaproteobacteria > Xanthomonas)
Genes are placed on KEGG's reference pathway by orthology. The organism may not use every step.

## Genes
mfd (LMG31886_14840): Transcription-repair-coupling factor [K03723; EC 5.6.2.4]
uvrA_1 (LMG31886_30860): UvrABC system protein A [K03701]
uvrA_2 (LMG31886_31550): UvrABC system protein A [K03701]
uvrB (LMG31886_16800): UvrABC system protein B [K03702]
uvrC (LMG31886_20490): UvrABC system protein C [K03703]
uvrD (LMG31886_42430): DNA helicase II [K03657; EC 5.6.2.4]
rep_2 (LMG31886_44240): ATP-dependent DNA helicase Rep [K03657; EC 5.6.2.4]
polA_2 (LMG31886_42310): DNA polymerase I [K02335; EC 2.7.7.7]
ligA (LMG31886_27090): DNA ligase [K01972; EC 6.5.1.2]

This pathway is Nucleotide excision repair - Xanthomonas hydrangeae.
KEGG pathway xhd03420
Class: Genetic Information Processing > Replication and repair
